# Beta,beta-carotene 15,15'-monooxygenase (Carotenoid isomerooxygenase, ninaB, UniProt Q9VFS2)

Organism: Drosophila melanogaster
EC: 1.13.11.65

## Reactions catalysed
B-Carotene + Oxygen => Retinal

## Function
Catalyzes the oxidative cleavage at the 15,15'-double bond of carotenoids and the simultaneous all-trans to 11-cis isomerization of one cleavage product. Carotenoids like 11-cis retinal can promote visual pigment biogenesis in the dark. Essential for the biosynthesis of the 3-hydroxyretinal chromophore of rhodopsin from zeaxanthin and for proper photoreceptor development. Also essential for larval light perception.